Organism: Paraburkholderia atlantica. Proteins placed by automatic annotation (unreviewed entries).

Sub-pathway: 5-oxo-4,5-dihydro-2-furylacetate from catechol
Step 1 of 3: catechol 1,2-dioxygenase (EC 1.13.11.1). Genes: HDG40_006446 (D5WB66)
  catechol + O2 = cis,cis-muconate + 2 H(+) [RHEA:23852]
Step 3 of 3: muconolactone Delta-isomerase (EC 5.3.3.4). Genes: HDG40_006445 (D5WB67)
  (S)-muconolactone = (4,5-dihydro-5-oxofuran-2-yl)-acetate [RHEA:12348]

Pathway: beta-ketoadipate pathway (aromatic compound metabolism) in Paraburkholderia atlantica.
